Arginine biosynthesis - Rhizobium binxianense
KEGG pathway rbin00220
Organism: Rhizobium binxianense (Prokaryotes > Bacteria > Alphaproteobacteria > Rhizobium)
The steps and any description are KEGG's general ones. This genome's genes are matched to them by orthology.
Class: Metabolism > Amino acid metabolism

[Ornithine biosynthesis, glutamate => ornithine (module M00028, complete in this genome)]
1) L-Glutamate => N-Acetyl-L-glutamate. Acetyl-CoA + L-Glutamate <=> CoA + N-Acetyl-L-glutamate (R00259, EC 2.3.1.1). Catalysed by glutamate N-acetyltransferase / amino-acid N-acetyltransferase: argJ (PO860_18370).
2) N-Acetyl-L-glutamate => N-Acetyl-L-glutamate 5-phosphate. ATP + N-Acetyl-L-glutamate <=> ADP + N-Acetyl-L-glutamate 5-phosphate (R02649, EC 2.7.2.8). Catalysed by acetylglutamate kinase: argB (PO860_00365).
3) N-Acetyl-L-glutamate 5-phosphate => N-Acetyl-L-glutamate 5-semialdehyde. N-Acetyl-L-glutamate 5-semialdehyde + Orthophosphate + NADP+ <=> N-Acetyl-L-glutamate 5-phosphate + NADPH + H+ (R03443, EC 1.2.1.38). Catalysed by N-acetyl-gamma-glutamyl-phosphate reductase: argC (PO860_06040).
4) N-Acetyl-L-glutamate 5-semialdehyde => N-Acetylornithine. N-Acetylornithine + 2-Oxoglutarate <=> N-Acetyl-L-glutamate 5-semialdehyde + L-Glutamate (R02283, EC 2.6.1.11). Catalysed by acetylornithine/N-succinyldiaminopimelate aminotransferase: PO860_00875.
5) N-Acetylornithine <=> L-Ornithine. N-Acetylornithine + L-Glutamate <=> L-Ornithine + N-Acetyl-L-glutamate (R02282, EC 2.3.1.35). Catalysed by glutamate N-acetyltransferase / amino-acid N-acetyltransferase: argJ.

[Arginine biosynthesis, ornithine => arginine (module M00844, complete in this genome)]
1) Carbamoyl phosphate + L-Ornithine => L-Citrulline. Carbamoyl phosphate + L-Ornithine <=> Orthophosphate + L-Citrulline (R01398, EC 2.1.3.3). Catalysed by ornithine carbamoyltransferase: argF (PO860_00880).
2) L-Citrulline + L-Aspartate => N-(L-Arginino)succinate. ATP + L-Citrulline + L-Aspartate <=> AMP + Diphosphate + N-(L-Arginino)succinate (R01954, EC 6.3.4.5). Catalysed by argininosuccinate synthase: PO860_11675, PO860_19195.
3) N-(L-Arginino)succinate => L-Arginine + Fumarate. N-(L-Arginino)succinate <=> Fumarate + L-Arginine (R01086, EC 4.3.2.1). Catalysed by argininosuccinate lyase: argH (PO860_18510).

[Ornithine-ammonia cycle (module M00978, partly present)]
1) Ammonia => L-Glutamine. ATP + L-Glutamate + Ammonia <=> ADP + Orthophosphate + L-Glutamine (R00253, EC 6.3.1.2). Catalysed by glutamine synthetase: PO860_01840, PO860_04855, glnA (PO860_08950), PO860_13655, PO860_14780.
2) L-Glutamine => Carbamoyl phosphate. 2 ATP + L-Glutamine + HCO3- + H2O <=> 2 ADP + Orthophosphate + L-Glutamate + Carbamoyl phosphate (R00575, EC 6.3.5.5). Catalysed by carbamoyl-phosphate synthase large subunit: carB (PO860_14095); carbamoyl-phosphate synthase small subunit: carA (PO860_14065).
3) Carbamoyl phosphate => L-Citrulline. Reaction R01398 (argF), as in step 1 of module M00844.
4) L-Citrulline => N-(L-Arginino)succinate. Reaction R01954 (PO860_11675, PO860_19195), as in step 2 of module M00844.
5) N-(L-Arginino)succinate => L-Arginine. Reaction R01086 (argH), as in step 3 of module M00844.
6) L-Arginine => CO2 + Ammonia. Reaction R13308. No gene is listed for this step.

[Further reactions]
  L-Arginine => L-Ornithine + Urea. L-Arginine + H2O <=> L-Ornithine + Urea (R00551, EC 3.5.3.1). Catalysed by arginase: rocF (PO860_18815).
  L-Glutamate <=> Ammonia. L-Glutamate + NAD+ + H2O <=> 2-Oxoglutarate + Ammonia + NADH + H+ (R00243, EC 1.4.1.2). Catalysed by glutamate dehydrogenase: PO860_20160.
  L-Glutamine => Ammonia. L-Glutamine + H2O <=> L-Glutamate + Ammonia (R00256, EC 3.5.1.2, 6.3.5.5). Catalysed by glutaminase: PO860_10015; carbamoyl-phosphate synthase large subunit: carB; carbamoyl-phosphate synthase small subunit: carA; phosphoribosylformylglycinamidine synthase subunit PurQ / glutaminase: purQ (PO860_09860).
  Urea-1-carboxylate => CO2. Urea-1-carboxylate + H2O <=> 2 CO2 + 2 Ammonia (R00005, EC 3.5.1.54). Catalysed by allophanate hydrolase: PO860_09160.
  Urea => Ammonia + HCO3-. Urea + 2 H2O <=> HCO3- + 2 Ammonia (R13420, EC 3.5.1.5). Catalysed by urease subunit alpha: ureC (PO860_15770); urease subunit beta: PO860_15785; urease subunit gamma: PO860_15795.
  2-Oxoglutarate => L-Glutamate. L-Aspartate + 2-Oxoglutarate <=> Oxaloacetate + L-Glutamate (R00355, EC 2.6.1.1). Catalysed by aspartate aminotransferase: PO860_14220.

[Modules complete in this genome]
  Ornithine biosynthesis, glutamate => ornithine (M00028)
  Arginine biosynthesis, ornithine => arginine (M00844)
